Organism: Sediminihabitans luteus. Proteins placed by automatic annotation (unreviewed entries).

Member: 3-hydroxyacyl-CoA dehydrogenase (EC 1.1.1.35). Genes: CLV28_1594 (A0A2M9CQI9)
  a (3S)-3-hydroxyacyl-CoA + NAD(+) = a 3-oxoacyl-CoA + NADH + H(+) [RHEA:22432]

Pathway: fatty acid beta-oxidation (lipid metabolism) in Sediminihabitans luteus.
